One subsystem of EMBL GEMs Nocardia jiangxiensis NBRC 101359, a genome-scale metabolic model of Nocardia jiangxiensis NBRC 101359: 4 reactions and 4 genes.
The model file names no subsystems; reactions are grouped by the subsystem or pathway that their identifiers have in BiGG, VMH, KEGG or MetaCyc, so a group may be only a fragment of its pathway.

1. Adenylate kinase (Inorganic triphosphate), EC 2.7.4.3
   AMP + Inorganic triphosphate ⇌ ADP + Diphosphate  (cytosol)
   Genes: WP_040818531.1

2. CMP deaminase, EC 3.5.4.12
   CMP + H+ + H2O → Ammonium + UMP  (cytosol)
   Genes: WP_040828938.1

3. CTP synthase  NH3, EC 6.3.4.2
   ATP + Ammonium + UTP → ADP + CTP + 2 H+ + Phosphate  (cytosol)
   Genes: WP_040823905.1

4. 5-Methylcytosine aminohydrolase, EC 3.5.4.1
   H+ + H2O + 5-Methylcytosine ⇌ Ammonium + Thymine  (cytosol)
   Genes: WP_040829780.1

Subsystem: Nucleotide Metabolism